# Chromatin organisation > nucleosome remodeling > SWI/SNF chromatin remodeling complexes > plant-specific components > component LUH

Organism: Solanum lycopersicum
Source: MapMan bin assignment (MapMan store resource 539)

Genes assigned to this bin (5):
- LOC138347783 (uncharacterized LOC138347783)
- LUG1 (transcriptional corepressor LEUNIG)
- LUG2 (transcriptional corepressor LUG2)
- LUG3 (transcriptional corepressor LUG3)
- Solyc05g026470

Identifier: 12.4.1.3.4
Parent bin: Chromatin organisation > nucleosome remodeling > SWI/SNF chromatin remodeling complexes > plant-specific components
